Organism: Mucor lusitanicus CBS 277.49. Proteins placed by automatic annotation (unreviewed entries).

Other members. Genes: MUCCIDRAFT_113909 (A0A162QL94), MUCCIDRAFT_161029 (A0A162RD98), MUCCIDRAFT_37192 (A0A162RDL8), MUCCIDRAFT_104410 (A0A162ZRX1), MUCCIDRAFT_167922 (A0A168H2C3), MUCCIDRAFT_145959 (A0A168JEF3), MUCCIDRAFT_112741 (A0A168JK88), MUCCIDRAFT_119650 (A0A168JZM0), MUCCIDRAFT_155971 (A0A168KUA0), MUCCIDRAFT_127486 (A0A168LPH7), MUCCIDRAFT_152288 (A0A168LYZ4), MUCCIDRAFT_141341 (A0A168M3U8), MUCCIDRAFT_159562 (A0A168N6J3), MUCCIDRAFT_160852 (A0A168P730), MUCCIDRAFT_151396 (A0A168PLQ4)

Pathway: glycosylphosphatidylinositol-anchor biosynthesis (glycolipid biosynthesis) in Mucor lusitanicus CBS 277.49.
